Phosphotransferase system (PTS) - Intestinibaculum porci
KEGG pathway ebm02060
Organism: Intestinibaculum porci (Prokaryotes > Bacteria > other Bacillota > Intestinibaculum)
Projected from a reference pathway through KEGG orthologs, so not all of it need apply to this organism.
Only part of this genome's gene assignments is listed here.
Class: Environmental Information Processing > Membrane transport

The phosphoenolpyruvate (PEP)-dependent phosphotransferase system (PTS) is a major mechanism used by bacteria for uptake of carbohydrates, particularly hexoses, hexitols, and disaccharides, where the source of energy is from PEP. The PTS consists of two general components, enzyme I (EI) and histidine phosphocarrier protein (HPr), and of membrane-bound sugar specific permeases (enzymes II). Each enzyme II (EII) complex consists of one or two hydrophobic integral membrane domains (domains C and D) and two hydrophilic domains (domains A and B). EII complexes may exist as distinct proteins or as a single multidomain protein. The PTS catalyzes the uptake of carbohydrates and their conversion into their respective phosphoesters during transport. There are four successive phosphoryl transfers in the PTS. Initial autophosphorylation of EI, using PEP as a substrate, is followed by transfer of the phosphoryl group from EI to HPr. EIIA catalyzes the self-phosphoryl transfer from HPr after which the phosphoryl group is transferred to histidine or cysteine residues of EIIB. The sugar is transported through the membrane-bound EIIC and is phosphorylated by the appropriate sugar-specific EIIB.

Interactions and regulation (reference wiring, genes placed by orthology):
* SG0102_08320 [ptsI] activates ptsH_1/ptsH_2/SG0102_06440 [ptsH] by phosphorylation.
* ptsH_1/ptsH_2/SG0102_06440 [ptsH] activates scrA, bglF, the complex of SG0102_04410 [lacE] + lacF, the complex of SG0102_03610 [celB]/SG0102_22950 [celB] + licB group (licB, SG0102_08410 [celA], SG0102_14930 [celA], SG0102_16210 [celA], SG0102_23450 [celA], SG0102_26300 [celA]) + celC, the complex of SG0102_25960 [manZ] + manM + manX and SG0102_08160 [agaF] by phosphorylation.
* The complex of SG0102_25960 [manZ] + manM + manX is linked to D-Mannose 6-phosphate (relation type not given).
* bglF is linked to Arbutin 6-phosphate/Salicin 6-phosphate (relation type not given).
* scrA is linked to Sucrose 6-phosphate (relation type not given).
* SG0102_08160 [agaF] is linked to D-Galactosamine 6-phosphate (relation type not given).
* SG0102_08160 [agaF] is linked to N-Acetyl-D-galactosamine 6-phosphate (relation type not given).
* The complex of SG0102_04410 [lacE] + lacF is linked to Lactose 6'-phosphate (relation type not given).
* The complex of SG0102_03610 [celB]/SG0102_22950 [celB] + licB group + celC is linked to N,N'-Diacetylchitobiose 6'-phosphate/6-Phospho-beta-D-glucosyl-(1,4)-D-glucose (relation type not given).
* ptsH_1/ptsH_2/SG0102_06440 [ptsH] activates fruABC by phosphorylation.
* D-Mannose is linked to the complex of SG0102_25960 [manZ] + manM + manX (relation type not given).
* fruK is linked to beta-D-Fructose 1,6-bisphosphate (relation type not given).
* Sucrose is linked to scrA (relation type not given).
* Arbutin/Salicin is linked to bglF (relation type not given).
* N-Acetyl-D-galactosamine is linked to SG0102_08160 [agaF] (relation type not given).
* D-Galactosamine is linked to SG0102_08160 [agaF] (relation type not given).
* Lactose is linked to the complex of SG0102_04410 [lacE] + lacF (relation type not given).
* Cellobiose/Chitobiose is linked to the complex of SG0102_03610 [celB]/SG0102_22950 [celB] + licB group + celC (relation type not given).

Genes:
* fruK (SG0102_11080): tagatose-6-phosphate kinase [K00882; EC 2.7.1.56]
* SG0102_08160: PTS fructose transporter subunit IIA [K02744; EC 2.7.1.-]
* bglF (SG0102_26920): PTS beta-glucoside transporter subunit EIIBCA [K02757; EC 2.7.1.-]
* celC (SG0102_07340): PTS cellobiose IIA component [K02759; EC 2.7.1.196, 2.7.1.205]
* SG0102_08410: PTS sugar transporter subunit IIB [K02760; EC 2.7.1.196, 2.7.1.205]
* licB (SG0102_13460): PTS sugar transporter subunit IIB [K02760; EC 2.7.1.196, 2.7.1.205]
* SG0102_14930: PTS sugar transporter subunit IIB [K02760; EC 2.7.1.196, 2.7.1.205]
* SG0102_16210: PTS sugar transporter subunit IIB [K02760; EC 2.7.1.196, 2.7.1.205]
* SG0102_23450: PTS sugar transporter subunit IIB [K02760; EC 2.7.1.196, 2.7.1.205]
* SG0102_26300: hypothetical protein [K02760; EC 2.7.1.196, 2.7.1.205]
* SG0102_03610: permease IIC component [K02761]
* SG0102_22950: hypothetical protein [K02761]
* fruABC (SG0102_11090): PTS fructose transporter subunit IIC [K02770; EC 2.7.1.202]
* ptsH_1 (SG0102_02250): PTS galactitol transporter subunit IIC [K02784]
* ptsH_2 (SG0102_03230): phosphocarrier protein HPr [K02784]
* SG0102_06440: phosphocarrier protein HPr [K02784]
* lacF (SG0102_04400): PTS system lactose-specific EIIA component [K02786; EC 2.7.1.207]
* SG0102_04410: PTS lactose EIICB component [K02788; EC 2.7.1.207]
* manX (SG0102_25980): PTS mannose transporter subunit EIIAB [K02794; EC 2.7.1.191]
* manM (SG0102_25970): PTS mannose\/fructose\/sorbose transporter subunit IIC [K02795]
* SG0102_25960: PTS mannose transporter subunit IID [K02796]
* scrA (SG0102_02240): PTS beta-glucoside transporter subunit EIIBCA [K02810; EC 2.7.1.211]
* SG0102_08320: phosphoenolpyruvate-protein phosphotransferase [K08483; EC 2.7.3.9]
* ptsG (SG0102_27860): PTS glucose transporter subunit IIABC [K20108; EC 2.7.1.208]
